Pathway: Arginine and proline metabolism - Streptomyces harbinensis
KEGG pathway shar00330
Organism: Streptomyces harbinensis (Prokaryotes > Bacteria > Actinomycetota > Streptomyces)
Genes are placed on KEGG's reference pathway by orthology. The organism may not use every step.
Only part of this genome's gene assignments is listed here.
Class: Metabolism > Amino acid metabolism

[Proline metabolism (module M00972, complete in this genome)]
Step 1: L-Ornithine <=> L-Glutamate 5-semialdehyde. L-Ornithine + 2-Oxoglutarate <=> L-Glutamate 5-semialdehyde + L-Glutamate (R00667, EC 2.6.1.13). Catalysed by ornithine--oxo-acid transaminase: rocD (HUT13_01770), HUT13_17330.
Step 2: L-Glutamate 5-semialdehyde <=> (S)-1-Pyrroline-5-carboxylate. L-Glutamate 5-semialdehyde <=> (S)-1-Pyrroline-5-carboxylate + H2O (R03314). Non-enzymatic.
Step 3: (S)-1-Pyrroline-5-carboxylate <=> L-Proline. L-Proline + NAD+ <=> (S)-1-Pyrroline-5-carboxylate + NADH + H+ (R01248, EC 1.5.1.2). Catalysed by pyrroline-5-carboxylate reductase: proC (HUT13_10180). Alternatively: L-Proline + NADP+ <=> (S)-1-Pyrroline-5-carboxylate + NADPH + H+ (R01251, EC 1.5.1.2). Catalysed by pyrroline-5-carboxylate reductase: proC.
Step 4: L-Proline => (S)-1-Pyrroline-5-carboxylate. L-Proline + Quinone <=> (S)-1-Pyrroline-5-carboxylate + Hydroquinone (R01253, EC 1.5.5.2). Catalysed by proline dehydrogenase: HUT13_21620.

[Proline biosynthesis, glutamate => proline (module M00015, complete in this genome)]
Step 1: L-Glutamate => L-Glutamyl 5-phosphate. ATP + L-Glutamate <=> ADP + L-Glutamyl 5-phosphate (R00239, EC 2.7.2.11). Catalysed by glutamate 5-kinase: HUT13_08320.
Step 2: L-Glutamyl 5-phosphate => L-Glutamate 5-semialdehyde. L-Glutamate 5-semialdehyde + Orthophosphate + NADP+ <=> L-Glutamyl 5-phosphate + NADPH + H+ (R03313, EC 1.2.1.41). Catalysed by glutamate-5-semialdehyde dehydrogenase: HUT13_05580, HUT13_08310.
Step 3: L-Glutamate 5-semialdehyde <=> (S)-1-Pyrroline-5-carboxylate. L-Glutamate 5-semialdehyde <=> (S)-1-Pyrroline-5-carboxylate + H2O (R03314). Non-enzymatic.
Step 4: (S)-1-Pyrroline-5-carboxylate <=> L-Proline. Reaction R01251 (proC), as in step 3 of module M00972.

[GABA biosynthesis, eukaryotes, putrescine => GABA (module M00135, partly present)]
Step 1: Putrescine => N-Acetylputrescine. Reaction R01156.
Step 2: N-Acetylputrescine => N4-Acetylaminobutanal. N-Acetylputrescine + H2O + Oxygen <=> N4-Acetylaminobutanal + Ammonia + Hydrogen peroxide (R04025, EC 1.4.3.4). Catalysed by monoamine oxidase: HUT13_24630.
Step 3: N4-Acetylaminobutanal => 4-Acetamidobutanoate. N4-Acetylaminobutanal + NAD+ + H2O <=> 4-Acetamidobutanoate + NADH + H+ (R05050, EC 1.2.1.3). Catalysed by aldehyde dehydrogenase (NAD+): HUT13_17735.
Step 4: 4-Acetamidobutanoate => 4-Aminobutanoate. Reaction R01987.

[Further reactions]
  L-Glutamate 5-semialdehyde => L-Glutamate. L-Glutamate 5-semialdehyde + NADP+ + H2O <=> L-Glutamate + NADPH + H+ (R13148, EC 1.2.1.88). Catalysed by 1-pyrroline-5-carboxylate dehydrogenase: pruA (HUT13_21625).
  L-Arginine => L-Ornithine. L-Arginine + 2 H2O <=> L-Ornithine + CO2 + 2 Ammonia (R13308, EC 3.5.3.27). Catalysed by arginine dihydrolase: HUT13_01765.
  N(omega)-Hydroxyarginine => Nitric oxide. 2 N(omega)-Hydroxyarginine + Reduced flavodoxin + 2 Oxygen <=> 2 L-Citrulline + 2 Nitric oxide + Oxidized flavodoxin + 2 H2O (R11713, EC 1.14.14.47). Catalysed by nitric-oxide synthase, bacterial: HUT13_14490.
  4-Guanidinobutanamide => 4-Guanidinobutanoate. 4-Guanidinobutanamide + H2O <=> 4-Guanidinobutanoate + Ammonia (R03180, EC 3.5.1.4). Catalysed by amidase: HUT13_12025.
  L-Arginine => N(omega)-Hydroxyarginine. 2 L-Arginine + 2 Reduced flavodoxin + 2 Oxygen <=> 2 N(omega)-Hydroxyarginine + 2 Oxidized flavodoxin + 2 H2O (R11712, EC 1.14.14.47). Catalysed by nitric-oxide synthase, bacterial: HUT13_14490.
  4-Aminobutyraldehyde => 4-Aminobutanoate. 4-Aminobutyraldehyde + NADP+ + H2O <=> 4-Aminobutanoate + NADPH + H+ (R01986, EC 1.2.1.3). Catalysed by aldehyde dehydrogenase (NAD+): HUT13_17735.
  4-Aminobutyraldehyde => 4-Aminobutanoate. 4-Aminobutyraldehyde + NAD+ + H2O <=> 4-Aminobutanoate + NADH + H+ (R02549, EC 1.2.1.3). Catalysed by aldehyde dehydrogenase (NAD+): HUT13_17735.
  Putrescine => 4-Aminobutyraldehyde. Putrescine + 2-Oxoglutarate <=> 4-Aminobutyraldehyde + L-Glutamate (R01155, EC 2.6.1.82). Catalysed by putrescine aminotransferase: HUT13_21365.
  Creatinine => N-Methylhydantoin. Creatinine + H2O <=> N-Methylhydantoin + Ammonia (R02922, EC 3.5.4.21). Catalysed by cytosine/creatinine deaminase: HUT13_09440.
  L-Glutamate 5-semialdehyde => L-Glutamate. L-Glutamate 5-semialdehyde + NAD+ + H2O <=> L-Glutamate + NADH + H+ (R00245, EC 1.2.1.88). Catalysed by 1-pyrroline-5-carboxylate dehydrogenase: pruA.
  (S)-1-Pyrroline-5-carboxylate => L-Glutamate. (S)-1-Pyrroline-5-carboxylate + NAD+ + 2 H2O <=> L-Glutamate + NADH + H+ (R00707, EC 1.2.1.88). Catalysed by 1-pyrroline-5-carboxylate dehydrogenase: pruA.
  L-1-Pyrroline-3-hydroxy-5-carboxylate => Hydroxyproline. Hydroxyproline + NAD+ <=> L-1-Pyrroline-3-hydroxy-5-carboxylate + NADH + H+ (R03291, EC 1.5.1.2). Catalysed by pyrroline-5-carboxylate reductase: proC.
  L-1-Pyrroline-3-hydroxy-5-carboxylate => Hydroxyproline. Hydroxyproline + NADP+ <=> L-1-Pyrroline-3-hydroxy-5-carboxylate + NADPH + H+ (R03293, EC 1.5.1.2). Catalysed by pyrroline-5-carboxylate reductase: proC.
  L-4-Hydroxyglutamate semialdehyde => L-erythro-4-Hydroxyglutamate. L-erythro-4-Hydroxyglutamate + NADH + H+ <=> L-4-Hydroxyglutamate semialdehyde + NAD+ + H2O (R05051, EC 1.2.1.88). Catalysed by 1-pyrroline-5-carboxylate dehydrogenase: pruA.
  L-erythro-4-Hydroxyglutamate => (4R)-4-Hydroxy-2-oxoglutarate. L-erythro-4-Hydroxyglutamate + 2-Oxoglutarate <=> (4R)-4-Hydroxy-2-oxoglutarate + L-Glutamate (R05052, EC 2.6.1.1). Catalysed by aspartate aminotransferase: HUT13_05540, HUT13_09385.
  L-1-Pyrroline-3-hydroxy-5-carboxylate => L-erythro-4-Hydroxyglutamate. L-1-Pyrroline-3-hydroxy-5-carboxylate + NAD+ + 2 H2O <=> L-erythro-4-Hydroxyglutamate + NADH + H+ (R04444, EC 1.2.1.88). Catalysed by 1-pyrroline-5-carboxylate dehydrogenase: pruA.
  L-1-Pyrroline-3-hydroxy-5-carboxylate => L-erythro-4-Hydroxyglutamate. L-1-Pyrroline-3-hydroxy-5-carboxylate + NADP+ + 2 H2O <=> L-erythro-4-Hydroxyglutamate + NADPH + H+ (R04445, EC 1.2.1.88). Catalysed by 1-pyrroline-5-carboxylate dehydrogenase: pruA.

[Modules complete in this genome]
  Proline biosynthesis, glutamate => proline (M00015)
  Proline degradation, proline => glutamate (M00970)
  Proline metabolism (M00972)
